2607663.3 (emmamglass/ProbioticsAndWomensHealth): beta-Alanine metabolism
Organism: Yersinia canariae
7 reactions and 10 genes.
The model file names no subsystems; reactions are grouped by the subsystem or pathway that their identifiers have in BiGG, VMH, KEGG or MetaCyc, so a group may be only a fragment of its pathway.
The model names genes by KEGG entries, such as dex:HWD60_13890. These are probably homologs, not this organism's own genes.

1. 3-Hydroxypropionyl-CoA hydro-lyase, EC 4.2.1.116, 4.2.1.17
   3-Hydroxypropanoyl-CoA <-> H2O + Acrylyl-CoA  (cytosol)
   Genes: dex:HWD60_13890 or yca:F0T03_07340 or yca:F0T03_01365

2. Propanoyl-Coa:(Acceptor) 2,3-Oxidoreductase, EC 1.3.99.3
   Acrylyl-CoA + FADH2 -> FAD + Propionyl-CoA  (cytosol)
   Genes: amah:DLM_3567 or boz:DBV39_08730

3. 3-Oxopropanoate:NAD+ oxidoreductase (decarboxylating,, EC 1.2.1.18, 1.2.1.27
   3-Oxopropanoate + NAD + CoA <-> NADH + CO2 + Acetyl-CoA  (cytosol)
   Genes: yca:F0T03_20975

4. 3-Oxopropanoate:NADP+ oxidoreductase (decarboxylating,, EC 1.2.1.18
   NADP + CoA + 3-Oxopropanoate <-> NADPH + CO2 + Acetyl-CoA  (cytosol)
   Genes: yca:F0T03_20975

5. L-Aspartate 1-Carboxy-Lyase (Beta-Alanine-Forming), EC 4.1.1.11, 4.1.1.15
   L-Aspartate + H+ -> beta-Alanine + CO2  (cytosol)
   Genes: yca:F0T03_19060 or yca:F0T03_04175

6. Pantoate:Beta-Alanine Ligase (Amp-Forming), EC 6.3.2.1
   ATP + beta-Alanine + Pantoate -> PAN + PPi + AMP + 2 H+  (cytosol)
   Genes: yca:F0T03_04180

7. Malonyl-CoA Decarboxylase, EC 4.1.1.9
   H+ + Malonyl-CoA -> CO2 + Acetyl-CoA  (cytosol)
   Genes: sme:SMa0151